A KEGG organism pathway
Organism: Streptomyces moderatus (Prokaryotes > Bacteria > Actinomycetota > Streptomyces)
Genes are placed on KEGG's reference pathway by orthology. The organism may not use every step.
Only part of this genome's gene assignments is listed here.

Reaction sequence 1 (genes listed for only part of it):
Step 1: Acetyl-CoA + Oxaloacetate <=> Citrate. Reaction R00351.
Step 2: Citrate <=> cis-Aconitate. Citrate <=> cis-Aconitate + H2O (R01325, EC 4.2.1.3). Catalysed by aconitate hydratase A / 2-methylisocitrate dehydratase: acnA (POD33_23420).
Step 3: cis-Aconitate <=> Isocitrate. Isocitrate <=> cis-Aconitate + H2O (R01900, EC 4.2.1.3). Catalysed by aconitate hydratase A / 2-methylisocitrate dehydratase: acnA.
Step 4: Isocitrate => Glyoxylate. Isocitrate <=> Succinate + Glyoxylate (R00479, EC 4.1.3.1). Catalysed by isocitrate/methylisocitrate lyase: aceA (POD33_25385).
Step 5: Acetyl-CoA + Glyoxylate <=> (S)-Malate. (S)-Malate + CoA <=> Acetyl-CoA + H2O + Glyoxylate (R00472, EC 2.3.3.9). Catalysed by malate synthase: aceB (POD33_25090).
Step 6: (S)-Malate <=> Oxaloacetate. Reaction R00342.

Further reactions:
Acetyl-CoA => Acetoacetyl-CoA. 2 Acetyl-CoA <=> CoA + Acetoacetyl-CoA (R00238, EC 2.3.1.9). Catalysed by acetyl-CoA C-acetyltransferase: POD33_15245, POD33_15870.
(R)-Methylmalonyl-CoA <=> Succinyl-CoA (R00833, EC 5.4.99.2). Catalysed by methylmalonyl-CoA mutase: scpA (POD33_25345).
2-Phosphoglycolate => Glycolate. 2-Phosphoglycolate + H2O <=> Glycolate + Orthophosphate (R01334, EC 3.1.3.18). Catalysed by phosphoglycolate phosphatase: POD33_13470.
Glycine => L-Serine. 5,10-Methylenetetrahydrofolate + Glycine + H2O <=> Tetrahydrofolate + L-Serine (R00945, EC 2.1.2.1). Catalysed by glycine hydroxymethyltransferase: POD33_17400, POD33_20085, POD33_20660.
Glycine => Ammonia. Glycine + Tetrahydrofolate + NAD+ <=> 5,10-Methylenetetrahydrofolate + Ammonia + CO2 + NADH + H+ (R01221, EC 1.4.1.27). Catalysed by glycine cleavage system P protein (glycine dehydrogenase): gcvP (POD33_28775); dihydrolipoyl dehydrogenase: lpdA (POD33_02635), lpdA (POD33_30970); glycine cleavage system T protein (aminomethyltransferase): gcvT (POD33_20670); glycine cleavage system H protein: gcvH (POD33_20665).
Glyoxylate => 2-Hydroxy-3-oxopropanoate. 2 Glyoxylate <=> 2-Hydroxy-3-oxopropanoate + CO2 (R00013, EC 4.1.1.47). Catalysed by tartronate-semialdehyde synthase: gcl (POD33_24855).
Formate <=> CO2. Formate + NAD+ <=> H+ + CO2 + NADH (R00519, EC 1.17.1.9). Catalysed by formate dehydrogenase subunit gamma: POD33_27035.
Formyl-CoA => Oxalyl-CoA + Formate. Formyl-CoA + Oxalate <=> Formate + Oxalyl-CoA (R07290, EC 2.8.3.16). Catalysed by formyl-CoA transferase: frc (POD33_32540).
L-Glutamate => L-Glutamine. ATP + L-Glutamate + Ammonia <=> ADP + Orthophosphate + L-Glutamine (R00253, EC 6.3.1.2). Catalysed by glutamine synthetase: POD33_34245.
Hydroxypyruvate <=> 2-Hydroxy-3-oxopropanoate (R01394, EC 5.3.1.22). Catalysed by hydroxypyruvate isomerase: POD33_24875.
Acetate => Acetyl-CoA. ATP + Acetate + CoA <=> AMP + Diphosphate + Acetyl-CoA (R00235, EC 6.2.1.1). Catalysed by acetyl-CoA synthetase: acs (POD33_11800), acsA (POD33_35535).
4-Hydroxy-2-oxoglutarate <=> Pyruvate + Glyoxylate (R00470, EC 4.1.3.42). Catalysed by 2-dehydro-3-deoxyphosphogluconate aldolase / (4S)-4-hydroxy-2-oxoglutarate aldolase: eda (POD33_03410).
N-Formylderivatives => Formate. 10-Formyltetrahydrofolate + H2O <=> Formate + Tetrahydrofolate (R00944, EC 3.5.1.10). Catalysed by formyltetrahydrofolate deformylase: purU (POD33_13790).

The pathway described above: Glyoxylate and dicarboxylate metabolism - Streptomyces moderatus
KEGG pathway smod00630
Class: Metabolism > Carbohydrate metabolism

Modules complete in this genome:
Glyoxylate cycle (M00012)
Glycine cleavage system (M00621)
